MapMan bin: Cell cycle organisation > mitosis and meiosis > meiotic recombination > meiotic initiation > chromosome axis protein (ASY4)
Species: Olea europaea
Database: MapMan bin assignment (PLAZA 5.0)
Identifier: 13.3.5.1.6
Parent bin: Cell cycle organisation > mitosis and meiosis > meiotic recombination > meiotic initiation

Genes assigned to this bin (1):
- Oeu057904.1
